Pantothenate and CoA biosynthesis - Thermococcus argininiproducens
KEGG pathway thei00770
Organism: Thermococcus argininiproducens (Prokaryotes > Archaea > Methanobacteriota > Thermococcus)
The steps and any description are KEGG's general ones. This genome's genes are matched to them by orthology.
Class: Metabolism > Metabolism of cofactors and vitamins

Coenzyme A biosynthesis, archaea, 2-oxoisovalerate => 4-phosphopantoate => CoA (module M00914, complete in this genome):
(1) 3-Methyl-2-oxobutanoic acid => 2-Dehydropantoate. 5,10-Methylenetetrahydrofolate + 3-Methyl-2-oxobutanoic acid + H2O <=> Tetrahydrofolate + 2-Dehydropantoate (R01226, EC 2.1.2.11). Catalysed by 3-methyl-2-oxobutanoate hydroxymethyltransferase: panB (K1720_00150).
(2) 2-Dehydropantoate <=> (R)-Pantoate. (R)-Pantoate + NADP+ <=> 2-Dehydropantoate + NADPH + H+ (R02472, EC 1.1.1.169). Catalysed by 2-dehydropantoate 2-reductase: K1720_08215.
(3) (R)-Pantoate => (R)-4-Phosphopantoate. ATP + (R)-Pantoate <=> ADP + (R)-4-Phosphopantoate (R09378, EC 2.7.1.169). Catalysed by pantoate kinase: K1720_07530.
(4) (R)-4-Phosphopantoate => D-4'-Phosphopantothenate. ATP + (R)-4-Phosphopantoate + beta-Alanine <=> AMP + Diphosphate + D-4'-Phosphopantothenate (R09379, EC 6.3.2.36). Catalysed by 4-phosphopantoate---beta-alanine ligase: K1720_05885.
(5) D-4'-Phosphopantothenate => (R)-4'-Phosphopantothenoyl-L-cysteine. CTP + D-4'-Phosphopantothenate + L-Cysteine <=> CMP + Diphosphate + (R)-4'-Phosphopantothenoyl-L-cysteine (R04231, EC 6.3.2.5). Catalysed by phosphopantothenoylcysteine decarboxylase / phosphopantothenate---cysteine ligase: coaBC (K1720_05565).
(6) (R)-4'-Phosphopantothenoyl-L-cysteine => Pantetheine 4'-phosphate. (R)-4'-Phosphopantothenoyl-L-cysteine <=> Pantetheine 4'-phosphate + CO2 (R03269, EC 4.1.1.36). Catalysed by phosphopantothenoylcysteine decarboxylase / phosphopantothenate---cysteine ligase: coaBC.
(7) Pantetheine 4'-phosphate <=> Dephospho-CoA. ATP + Pantetheine 4'-phosphate <=> Diphosphate + Dephospho-CoA (R03035, EC 2.7.7.3). Catalysed by pantetheine-phosphate adenylyltransferase: K1720_02020.
(8) Dephospho-CoA => CoA. GTP + Dephospho-CoA <=> GDP + CoA (R12608, EC 2.7.1.237). Catalysed by GTP-dependent dephospho-CoA kinase: K1720_03200.

Further reactions:
* L-Aspartate => beta-Alanine. L-Aspartate <=> beta-Alanine + CO2 (R00489, EC 4.1.1.11). Catalysed by tyrosine decarboxylase / aspartate 1-decarboxylase: mfnA (K1720_05430).
* Dephospho-CoA => CoA. ATP + Dephospho-CoA <=> ADP + CoA (R00130, EC 2.7.1.24). Catalysed by dephospho-CoA kinase: K1720_03995.

Modules complete in this genome:
* Coenzyme A biosynthesis, archaea, 2-oxoisovalerate => 4-phosphopantoate => CoA (M00914)
